A KEGG organism pathway
Organism: Planktothrix agardhii (Prokaryotes > Bacteria > Cyanobacteriota > Planktothrix)
Genes are placed on KEGG's reference pathway by orthology. The organism may not use every step.
Only part of this genome's gene assignments is listed here.

[Reaction sequence 1]
(1) UDP-glucose => UDP-glucuronate. UDP-glucose + H2O + 2 NAD+ <=> UDP-glucuronate + 2 NADH + 2 H+ (R00286, EC 1.1.1.22). Catalysed by UDPglucose 6-dehydrogenase: NIES204_12510.
(2) UDP-glucuronate <=> UDP-D-galacturonate (R01385, EC 5.1.3.6). Catalysed by UDP-glucuronate 4-epimerase: NIES204_34410.

[Further reactions]
* D-Glucuronolactone <=> D-Glucarate. D-Glucuronolactone + NAD+ + 2 H2O <=> D-Glucarate + NADH + H+ (R02957, EC 1.2.1.3). Catalysed by aldehyde dehydrogenase (NAD+): NIES204_36740.
* 2,5-Dioxopentanoate <=> 2-Oxoglutarate. 2,5-Dioxopentanoate + NADP+ + H2O <=> 2-Oxoglutarate + NADPH + H+ (R00264, EC 1.2.1.3). Catalysed by aldehyde dehydrogenase (NAD+): NIES204_36740.

The pathway described above: Ascorbate and aldarate metabolism - Planktothrix agardhii
KEGG pathway pagh00053
Class: Metabolism > Carbohydrate metabolism

[Modules complete in this genome]
* UDP-GlcA/GalA biosynthesis, UDP-Glc => UDP-GlcA => UDP-GalA (M00999)
